Organism: Desmodus rotundus. Proteins placed by automatic annotation (unreviewed entries).

Sub-pathway: S-methyl-5-thio-alpha-D-ribose 1-phosphate from S-methyl-5'-thioadenosine (phosphorylase route)
Step 1 of 1: S-methyl-5'-thioadenosine phosphorylase (EC 2.4.2.28). Genes: MTAP (K9IIR5)
  S-methyl-5'-thioadenosine + phosphate = 5-(methylsulfanyl)-alpha-D-ribose 1-phosphate + adenine [RHEA:11852]

Sub-pathway: L-methionine from S-methyl-5-thio-alpha-D-ribose 1-phosphate
Step 3 of 6: acireductone synthase (EC 3.1.3.77). Genes: ENOPH1 (K9III8)
  5-methylsulfanyl-2,3-dioxopentyl phosphate + H2O = 1,2-dihydroxy-5-(methylsulfanyl)pent-1-en-3-one + phosphate [RHEA:21700]
Step 5 of 6: acireductone dioxygenase (Ni(2+)-requiring) (EC 1.13.11.53); acireductone dioxygenase (Fe(2+)-requiring) (EC 1.13.11.54). Genes: ADI1 (K9IGU1)
  1,2-dihydroxy-5-(methylsulfanyl)pent-1-en-3-one + O2 = 3-(methylsulfanyl)propanoate + CO + formate + 2 H(+) [RHEA:14161]
  1,2-dihydroxy-5-(methylsulfanyl)pent-1-en-3-one + O2 = 4-methylsulfanyl-2-oxobutanoate + formate + 2 H(+) [RHEA:24504]

Pathway: L-methionine biosynthesis via salvage pathway (amino-acid biosynthesis) in Desmodus rotundus.
